A KEGG organism pathway
Organism: Saccharomonospora viridis (Prokaryotes > Bacteria > Actinomycetota > Saccharomonospora)
The steps and any description are KEGG's general ones. This genome's genes are matched to them by orthology.

Reaction sequence 1:
(1) L-Aspartate => 4-Phospho-L-aspartate. ATP + L-Aspartate <=> ADP + 4-Phospho-L-aspartate (R00480, EC 2.7.2.4). Catalysed by aspartate kinase: Svir_36380.
(2) 4-Phospho-L-aspartate => L-Aspartate 4-semialdehyde. L-Aspartate 4-semialdehyde + Orthophosphate + NADP+ <=> 4-Phospho-L-aspartate + NADPH + H+ (R02291, EC 1.2.1.11). Catalysed by aspartate-semialdehyde dehydrogenase: Svir_36370.
(3) L-Aspartate 4-semialdehyde => (2S,4S)-4-Hydroxy-2,3,4,5-tetrahydrodipicolinate. L-Aspartate 4-semialdehyde + Pyruvate <=> (2S,4S)-4-Hydroxy-2,3,4,5-tetrahydrodipicolinate + H2O (R10147, EC 4.3.3.7). Catalysed by 4-hydroxy-tetrahydrodipicolinate synthase: Svir_25250.
(4) (2S,4S)-4-Hydroxy-2,3,4,5-tetrahydrodipicolinate => 2,3,4,5-Tetrahydrodipicolinate. 2,3,4,5-Tetrahydrodipicolinate + NAD+ + H2O <=> (2S,4S)-4-Hydroxy-2,3,4,5-tetrahydrodipicolinate + NADH + H+ (R04198, EC 1.17.1.8). Catalysed by 4-hydroxy-tetrahydrodipicolinate reductase: Svir_14710. Alternatively: 2,3,4,5-Tetrahydrodipicolinate + NADP+ + H2O <=> (2S,4S)-4-Hydroxy-2,3,4,5-tetrahydrodipicolinate + NADPH + H+ (R04199, EC 1.17.1.8). Catalysed by 4-hydroxy-tetrahydrodipicolinate reductase: Svir_14710.
(5) 2,3,4,5-Tetrahydrodipicolinate => N-Succinyl-2-L-amino-6-oxoheptanedioate. Succinyl-CoA + 2,3,4,5-Tetrahydrodipicolinate + H2O <=> CoA + N-Succinyl-2-L-amino-6-oxoheptanedioate (R04365, EC 2.3.1.117). Catalysed by 2,3,4,5-tetrahydropyridine-2,6-dicarboxylate N-succinyltransferase: Svir_06270.
(6) N-Succinyl-2-L-amino-6-oxoheptanedioate <=> N-Succinyl-LL-2,6-diaminoheptanedioate. N-Succinyl-LL-2,6-diaminoheptanedioate + 2-Oxoglutarate <=> N-Succinyl-2-L-amino-6-oxoheptanedioate + L-Glutamate (R04475, EC 2.6.1.17). Catalysed by acetylornithine/N-succinyldiaminopimelate aminotransferase: Svir_25600; N-succinyldiaminopimelate aminotransferase: Svir_02410.
(7) N-Succinyl-LL-2,6-diaminoheptanedioate => LL-2,6-Diaminoheptanedioate. N-Succinyl-LL-2,6-diaminoheptanedioate + H2O <=> Succinate + LL-2,6-Diaminoheptanedioate (R02734, EC 3.5.1.18). Catalysed by succinyl-diaminopimelate desuccinylase: Svir_06290.
(8) LL-2,6-Diaminoheptanedioate <=> meso-2,6-Diaminoheptanedioate (R02735, EC 5.1.1.7). Catalysed by diaminopimelate epimerase: Svir_27640.
(9) meso-2,6-Diaminoheptanedioate => L-Lysine. meso-2,6-Diaminoheptanedioate <=> L-Lysine + CO2 (R00451, EC 4.1.1.20). Catalysed by diaminopimelate decarboxylase: Svir_29970.

Further reactions:
* 2-Oxoadipate <=> L-2-Aminoadipate. L-2-Aminoadipate + 2-Oxoglutarate <=> 2-Oxoadipate + L-Glutamate (R01939, EC 2.6.1.39). Catalysed by 2-aminoadipate transaminase: Svir_39710.
* meso-2,6-Diaminoheptanedioate => UDP-N-acetylmuramoyl-L-alanyl-gamma-D-glutamyl-meso-2,6-diaminopimelate. ATP + UDP-N-acetylmuramoyl-L-alanyl-D-glutamate + meso-2,6-Diaminoheptanedioate <=> ADP + Orthophosphate + UDP-N-acetylmuramoyl-L-alanyl-gamma-D-glutamyl-meso-2,6-diaminopimelate (R02788, EC 6.3.2.13). Catalysed by UDP-N-acetylmuramoyl-L-alanyl-D-glutamate--2,6-diaminopimelate ligase: Svir_27460.
* UDP-N-acetylmuramoyl-L-alanyl-gamma-D-glutamyl-meso-2,6-diaminopimelate => UDP-N-acetylmuramoyl-L-alanyl-D-glutamyl-6-carboxy-L-lysyl-D-alanyl-D-alanine. ATP + UDP-N-acetylmuramoyl-L-alanyl-gamma-D-glutamyl-meso-2,6-diaminopimelate + D-Alanyl-D-alanine <=> ADP + Orthophosphate + UDP-N-acetylmuramoyl-L-alanyl-D-glutamyl-6-carboxy-L-lysyl-D-alanyl-D-alanine (R04617, EC 6.3.2.10). Catalysed by UDP-N-acetylmuramoyl-tripeptide--D-alanyl-D-alanine ligase: Svir_27450.
* L-Homoserine <=> L-Aspartate 4-semialdehyde. L-Homoserine + NAD+ <=> L-Aspartate 4-semialdehyde + NADH + H+ (R01773, EC 1.1.1.3). Catalysed by homoserine dehydrogenase: Svir_29960.
* L-Homoserine <=> L-Aspartate 4-semialdehyde. L-Homoserine + NADP+ <=> L-Aspartate 4-semialdehyde + NADPH + H+ (R01775, EC 1.1.1.3). Catalysed by homoserine dehydrogenase: Svir_29960.

The pathway described above: Lysine biosynthesis - Saccharomonospora viridis
KEGG pathway svi00300
Class: Metabolism > Amino acid metabolism

Modules complete in this genome:
* Lysine biosynthesis, succinyl-DAP pathway, aspartate => lysine (M00016)
